Pathway: Peptidoglycan biosynthesis - Streptomyces violaceus
KEGG pathway sjn00550
Organism: Streptomyces violaceus (Prokaryotes > Bacteria > Actinomycetota > Streptomyces)
Derived from the reference map by orthology, which does not show that the pathway is active here.
Class: Metabolism > Glycan biosynthesis and metabolism

Peptidoglycan is a macromolecule made of long aminosugar strands cross-linked by short peptides. It forms the cell wall in bacteria surrounding the cytoplasmic membrane. The glycan strands are typically comprised of repeating N-acetylglucosamine (GlcNAc) and N-acetylmuramic acid (MurNAc) disaccharides. Each MurNAc is linked to a peptide of three to five amino acid residues. Disaccharide subunits are first assembled on the cytoplasmic side of the bacterial membrane on a polyisoprenoid anchor (lipid I and II). Polymerization of disaccharide subunits by transglycosylases and cross-linking of glycan strands by transpeptidases occur on the other side of the membrane. Bacterial cell wall biosynthesis inhibitors form a major class of antibiotics.

Reactions:
UDP-N-acetyl-alpha-D-glucosamine => UDP-N-acetyl-3-(1-carboxyvinyl)-D-glucosamine. Phosphoenolpyruvate + UDP-N-acetyl-alpha-D-glucosamine <=> UDP-N-acetyl-3-(1-carboxyvinyl)-D-glucosamine + Orthophosphate (R00660, EC 2.5.1.7). Catalysed by UDP-N-acetylglucosamine 1-carboxyvinyltransferase: RI060_09745, murA (RI060_26045).
UDP-N-acetyl-3-(1-carboxyvinyl)-D-glucosamine => UDP-N-acetylmuramate. UDP-N-acetylmuramate + NAD+ <=> UDP-N-acetyl-3-(1-carboxyvinyl)-D-glucosamine + NADH + H+ (R03191, EC 1.3.1.98). Catalysed by UDP-N-acetylmuramate dehydrogenase: RI060_16465.
UDP-N-acetylmuramate => UDP-N-acetylmuramoyl-L-alanine. ATP + UDP-N-acetylmuramate + L-Alanine <=> ADP + Orthophosphate + UDP-N-acetylmuramoyl-L-alanine (R03193, EC 6.3.2.8). Catalysed by UDP-N-acetylmuramate--alanine ligase: murC (RI060_09200).
UDP-N-acetylmuramoyl-L-alanine => UDP-N-acetylmuramoyl-L-alanyl-D-glutamate. ATP + UDP-N-acetylmuramoyl-L-alanine + D-Glutamate <=> ADP + Orthophosphate + UDP-N-acetylmuramoyl-L-alanyl-D-glutamate (R02783, EC 6.3.2.9). Catalysed by UDP-N-acetylmuramoylalanine--D-glutamate ligase: murD (RI060_31525).
UDP-N-acetylmuramoyl-L-alanyl-gamma-D-glutamyl-L-lysine + D-Alanyl-D-alanine => UDPMurNAc(oyl-L-Ala-D-gamma-Glu-L-Lys-D-Ala-D-Ala). ATP + UDP-N-acetylmuramoyl-L-alanyl-gamma-D-glutamyl-L-lysine + D-Alanyl-D-alanine <=> ADP + Orthophosphate + UDPMurNAc(oyl-L-Ala-D-gamma-Glu-L-Lys-D-Ala-D-Ala) (R04573, EC 6.3.2.10). Catalysed by UDP-N-acetylmuramoyl-tripeptide--D-alanyl-D-alanine ligase: murF (RI060_31515).
UDPMurNAc(oyl-L-Ala-D-gamma-Glu-L-Lys-D-Ala-D-Ala) + di-trans,poly-cis-Undecaprenyl phosphate => MurAc(oyl-L-Ala-D-gamma-Glu-L-Lys-D-Ala-D-Ala)-diphospho-undecaprenol. UDPMurNAc(oyl-L-Ala-D-gamma-Glu-L-Lys-D-Ala-D-Ala) + di-trans,poly-cis-Undecaprenyl phosphate <=> UMP + MurAc(oyl-L-Ala-D-gamma-Glu-L-Lys-D-Ala-D-Ala)-diphospho-undecaprenol (R05629, EC 2.7.8.13). Catalysed by phospho-N-acetylmuramoyl-pentapeptide-transferase: mraY (RI060_31520).
MurAc(oyl-L-Ala-D-gamma-Glu-L-Lys-D-Ala-D-Ala)-diphospho-undecaprenol => Undecaprenyl-diphospho-N-acetylmuramoyl-(N-acetylglucosamine)-L-alanyl-gamma-D-glutamyl-L-lysyl-D-alanyl-D-alanine. MurAc(oyl-L-Ala-D-gamma-Glu-L-Lys-D-Ala-D-Ala)-diphospho-undecaprenol + UDP-N-acetyl-alpha-D-glucosamine <=> Undecaprenyl-diphospho-N-acetylmuramoyl-(N-acetylglucosamine)-L-alanyl-gamma-D-glutamyl-L-lysyl-D-alanyl-D-alanine + UDP (R05662, EC 2.4.1.227). Catalysed by UDP-N-acetylglucosamine--N-acetylmuramyl-(pentapeptide) pyrophosphoryl-undecaprenol N-acetylglucosamine transferase: murG (RI060_31535).
Undecaprenyl-diphospho-N-acetylmuramoyl-(N-acetylglucosamine)-L-alanyl-gamma-D-glutamyl-L-lysyl-D-alanyl-D-alanine => Undecaprenyl-diphospho-N-acetylmuramoyl-(N-acetylglucosamine)-L-alanyl-D-isoglutaminyl-L-lysyl-D-alanyl-D-alanine. ATP + Undecaprenyl-diphospho-N-acetylmuramoyl-(N-acetylglucosamine)-L-alanyl-gamma-D-glutamyl-L-lysyl-D-alanyl-D-alanine + Ammonia <=> ADP + Orthophosphate + Undecaprenyl-diphospho-N-acetylmuramoyl-(N-acetylglucosamine)-L-alanyl-D-isoglutaminyl-L-lysyl-D-alanyl-D-alanine (R05030, EC 6.3.5.13). Catalysed by lipid II isoglutaminyl synthase (glutamine-hydrolysing): RI060_36630; lipid II isoglutaminyl synthase (glutamine-hydrolysing): RI060_36635.
UDP-N-acetylmuramoyl-L-alanyl-D-glutamate => UDP-N-acetylmuramoyl-L-alanyl-gamma-D-glutamyl-meso-2,6-diaminopimelate. ATP + UDP-N-acetylmuramoyl-L-alanyl-D-glutamate + meso-2,6-Diaminoheptanedioate <=> ADP + Orthophosphate + UDP-N-acetylmuramoyl-L-alanyl-gamma-D-glutamyl-meso-2,6-diaminopimelate (R02788, EC 6.3.2.13). Catalysed by UDP-N-acetylmuramoyl-L-alanyl-D-glutamate--2,6-diaminopimelate ligase: RI060_31510.
UDP-N-acetylmuramoyl-L-alanyl-gamma-D-glutamyl-meso-2,6-diaminopimelate + D-Alanyl-D-alanine => UDP-N-acetylmuramoyl-L-alanyl-D-glutamyl-6-carboxy-L-lysyl-D-alanyl-D-alanine. ATP + UDP-N-acetylmuramoyl-L-alanyl-gamma-D-glutamyl-meso-2,6-diaminopimelate + D-Alanyl-D-alanine <=> ADP + Orthophosphate + UDP-N-acetylmuramoyl-L-alanyl-D-glutamyl-6-carboxy-L-lysyl-D-alanyl-D-alanine (R04617, EC 6.3.2.10). Catalysed by UDP-N-acetylmuramoyl-tripeptide--D-alanyl-D-alanine ligase: murF.
UDP-N-acetylmuramoyl-L-alanyl-D-glutamyl-6-carboxy-L-lysyl-D-alanyl-D-alanine + di-trans,poly-cis-Undecaprenyl phosphate => Undecaprenyl-diphospho-N-acetylmuramoyl-L-alanyl-D-glutamyl-meso-2,6-diaminopimeloyl-D-alanyl-D-alanine. UDP-N-acetylmuramoyl-L-alanyl-D-glutamyl-6-carboxy-L-lysyl-D-alanyl-D-alanine + di-trans,poly-cis-Undecaprenyl phosphate <=> UMP + Undecaprenyl-diphospho-N-acetylmuramoyl-L-alanyl-D-glutamyl-meso-2,6-diaminopimeloyl-D-alanyl-D-alanine (R05630, EC 2.7.8.13). Catalysed by phospho-N-acetylmuramoyl-pentapeptide-transferase: mraY.
Undecaprenyl-diphospho-N-acetylmuramoyl-L-alanyl-D-glutamyl-meso-2,6-diaminopimeloyl-D-alanyl-D-alanine => Undecaprenyl-diphospho-N-acetylmuramoyl-(N-acetylglucosamine)-L-alanyl-D-glutamyl-meso-2,6-diaminopimeloyl-D-alanyl-D-alanine. Undecaprenyl-diphospho-N-acetylmuramoyl-L-alanyl-D-glutamyl-meso-2,6-diaminopimeloyl-D-alanyl-D-alanine + UDP-N-acetyl-alpha-D-glucosamine <=> Undecaprenyl-diphospho-N-acetylmuramoyl-(N-acetylglucosamine)-L-alanyl-D-glutamyl-meso-2,6-diaminopimeloyl-D-alanyl-D-alanine + UDP (R05032, EC 2.4.1.227). Catalysed by UDP-N-acetylglucosamine--N-acetylmuramyl-(pentapeptide) pyrophosphoryl-undecaprenol N-acetylglucosamine transferase: murG.
UDP-N-acetyl-3-(1-carboxyvinyl)-D-glucosamine => UDP-N-acetylmuramate. UDP-N-acetylmuramate + NADP+ <=> UDP-N-acetyl-3-(1-carboxyvinyl)-D-glucosamine + NADPH + H+ (R03192, EC 1.3.1.98). Catalysed by UDP-N-acetylmuramate dehydrogenase: RI060_16465.
D-Alanine <=> D-Alanyl-D-alanine. ATP + 2 D-Alanine <=> ADP + Orthophosphate + D-Alanyl-D-alanine (R01150, EC 6.3.2.4). Catalysed by D-alanine-D-alanine ligase: RI060_11700.
trans,trans-Farnesyl diphosphate => di-trans,poly-cis-Undecaprenyl diphosphate. trans,trans-Farnesyl diphosphate + 8 Isopentenyl diphosphate <=> di-trans,poly-cis-Undecaprenyl diphosphate + 8 Diphosphate (R06447, EC 2.5.1.31). Catalysed by undecaprenyl diphosphate synthase: RI060_28615.
di-trans,poly-cis-Undecaprenyl diphosphate => di-trans,poly-cis-Undecaprenyl phosphate. di-trans,poly-cis-Undecaprenyl diphosphate + H2O <=> di-trans,poly-cis-Undecaprenyl phosphate + Orthophosphate (R05627, EC 3.6.1.27). Catalysed by undecaprenyl-diphosphatase: RI060_35930, RI060_39765; undecaprenyl-diphosphatase: RI060_22700.

Other genes on the map:
RI060_13210: peptidoglycan glycosyltransferase [K03588; EC 2.4.99.28]
RI060_13215: penicillin-binding transpeptidase domain-containing protein [K05364]
RI060_14445: transglycosylase domain-containing protein [K05366; EC 2.4.99.28, 3.4.16.4]
RI060_15455: DUF5136 domain-containing protein [K07258; EC 3.4.16.4]
dacB (RI060_18180): D-alanyl-D-alanine carboxypeptidase/D-alanyl-D-alanine-endopeptidase [K07259; EC 3.4.16.4, 3.4.21.-]
RI060_20575: D-alanyl-D-alanine carboxypeptidase [K07258; EC 3.4.16.4]
RI060_20940: peptidoglycan glycosyltransferase [K03588; EC 2.4.99.28]
RI060_20945: penicillin-binding transpeptidase domain-containing protein [K05364]
RI060_24410: D-alanyl-D-alanine carboxypeptidase [K07258; EC 3.4.16.4]
mrdA (RI060_28005): penicillin-binding protein 2 [K05515; EC 3.4.16.4]
rodA (RI060_28010): rod shape-determining protein RodA [K05837; EC 2.4.99.28]
RI060_31505: penicillin-binding protein 2 [K03587; EC 3.4.16.4]
ftsW (RI060_31530): putative lipid II flippase FtsW [K03588; EC 2.4.99.28]
RI060_32925: penicillin-binding transpeptidase domain-containing protein [K05364]

Compounds on the reference map, across all species:
UDP-N-acetyl-alpha-D-glucosamine; D-Alanine; trans,trans-Farnesyl diphosphate; UDP-N-acetylmuramoyl-L-alanyl-D-glutamate; D-Alanyl-D-alanine; UDP-N-acetylmuramate; UDP-N-acetylmuramoyl-L-alanine; di-trans,poly-cis-Undecaprenyl diphosphate; UDP-N-acetyl-3-(1-carboxyvinyl)-D-glucosamine; UDPMurNAc(oyl-L-Ala-D-gamma-Glu-L-Lys-D-Ala-D-Ala); MurAc(oyl-L-Ala-D-gamma-Glu-L-Lys-D-Ala-D-Ala)-diphospho-undecaprenol; UDP-N-acetylmuramoyl-L-alanyl-gamma-D-glutamyl-meso-2,6-diaminopimelate; UDP-N-acetylmuramoyl-L-alanyl-D-glutamyl-6-carboxy-L-lysyl-D-alanyl-D-alanine; UDP-N-acetylmuramoyl-L-alanyl-gamma-D-glutamyl-L-lysine; Undecaprenyl-diphospho-N-acetylmuramoyl-(N-acetylglucosamine)-L-alanyl-gamma-D-glutamyl-L-lysyl-D-alanyl-D-alanine; Undecaprenyl-diphospho-N-acetylmuramoyl-(N-acetylglucosamine)-L-alanyl-D-isoglutaminyl-L-lysyl-D-alanyl-D-alanine; Undecaprenyl-diphospho-N-acetylmuramoyl-(N-acetylglucosamine)-L-alanyl-D-isoglutaminyl-L-lysyl-(glycyl)5-D-alanyl-D-alanine; Crosslinked peptidoglycan; Undecaprenyl-diphospho-N-acetylmuramoyl-L-alanyl-D-glutamyl-meso-2,6-diaminopimeloyl-D-alanyl-D-alanine; Undecaprenyl-diphospho-N-acetylmuramoyl-(N-acetylglucosamine)-L-alanyl-D-glutamyl-meso-2,6-diaminopimeloyl-D-alanyl-D-alanine; Undecaprenyl-diphospho-N-acetylmuramoyl-(N-acetylglucosamine)-L-alanyl-D-isoglutaminyl-L-lysyl-(glycyl)-D-alanyl-D-alanine; Undecaprenyl-diphospho-N-acetylmuramoyl-(N-acetylglucosamine)-L-alanyl-D-isoglutaminyl-L-lysyl-(glycyl)3-D-alanyl-D-alanine; Undecaprenyl-diphospho-N-acetylmuramoyl-(N-acetylglucosamine)-L-alanyl-gamma-D-glutamyl-L-lysyl-(L-alanyl-L-alanyl)-D-alanyl-D-alanine; Undecaprenyl-diphospho-N-acetylmuramoyl-(N-acetylglucosamine)-L-alanyl-gamma-D-glutamyl-L-lysyl-(L-alanyl)-D-alanyl-D-alanine; di-trans,poly-cis-Undecaprenyl phosphate; di-trans,poly-cis-Undecaprenol; UDP-N-acetyl-alpha-D-muramoyl-L-alanyl-L-glutamate

Related pathways:
D-Amino acid metabolism; Amino sugar and nucleotide sugar metabolism; Terpenoid backbone biosynthesis
